# Nucleotide excision repair - Megasphaera massiliensis
KEGG pathway mmax03420
Organism: Megasphaera massiliensis (Prokaryotes > Bacteria > other Bacillota > Megasphaera)
Derived from the reference map by orthology, which does not show that the pathway is active here.
Class: Genetic Information Processing > Replication and repair

[Genes]
  mfd (LCQ47_01030): transcription-repair coupling factor [K03723; EC 5.6.2.4]
  LCQ47_03115: excinuclease ABC subunit UvrA [K03701]
  uvrA (LCQ47_11640): excinuclease ABC subunit UvrA [K03701]
  uvrB (LCQ47_11635): excinuclease ABC subunit UvrB [K03702]
  uvrC (LCQ47_11645): excinuclease ABC subunit UvrC [K03703]
  pcrA (LCQ47_01585): DNA helicase PcrA [K03657; EC 5.6.2.4]
  LCQ47_02460: UvrD-helicase domain-containing protein [K03657; EC 5.6.2.4]
  ligA (LCQ47_01580): NAD-dependent DNA ligase LigA [K01972; EC 6.5.1.2]
